Polypeptide chain elongation in Winogradskyella flava

Class: Protein biosynthesis. Proteins placed by automatic annotation (unreviewed entries).

Other members. Genes: efp (H7F21_07890, A0A842IW12)
